# Ecm2
Organism: Mus musculus (translated from human by orthology)
Identifier: Q5FW85
Protein name: Extracellular matrix protein 2

Regulation collected from pathway and interaction resources:
- Ar (Androgen receptor) regulates transcription of Ecm2 [HTRIdb; PMID 20610535]